Fructose and mannose metabolism - Streptomyces alboniger
KEGG pathway salw00051
Organism: Streptomyces alboniger (Prokaryotes > Bacteria > Actinomycetota > Streptomyces)
Projected from a reference pathway through KEGG orthologs, so not all of it need apply to this organism.
Class: Metabolism > Carbohydrate metabolism

GDP-Man biosynthesis, Fru-6P => GDP-Man (module M01000, complete in this genome)
Step 1: D-Fructose 6-phosphate <=> D-Mannose 6-phosphate. D-Mannose 6-phosphate <=> D-Fructose 6-phosphate (R00772, EC 5.3.1.8). Catalysed by mannose-6-phosphate isomerase: manA (CP975_13790).
Step 2: D-Mannose 6-phosphate <=> D-Mannose 1-phosphate (R01818, EC 5.4.2.8). Catalysed by phosphomannomutase: CP975_13805, CP975_22040; mannose-1-phosphate guanylyltransferase / phosphomannomutase: CP975_04975.
Step 3: D-Mannose 1-phosphate => GDP-mannose. GTP + D-Mannose 1-phosphate <=> Diphosphate + GDP-mannose (R00885, EC 2.7.7.13). Catalysed by mannose-1-phosphate guanylyltransferase: CP975_13865; mannose-1-phosphate guanylyltransferase / phosphomannomutase: CP975_04975.

Further reactions
  D-Fructose => D-Fructose 6-phosphate. ATP + D-Fructose <=> ADP + D-Fructose 6-phosphate (R00760, EC 2.7.1.4). Catalysed by fructokinase: CP975_08310.
  D-Fructose 6-phosphate => D-Fructose 1,6-bisphosphate. ATP + D-Fructose 6-phosphate <=> ADP + D-Fructose 1,6-bisphosphate (R00756, EC 2.7.1.11). Catalysed by ATP-dependent phosphofructokinase / diphosphate-dependent phosphofructokinase: CP975_01640, CP975_09315, CP975_24825.
  D-Fructose 1,6-bisphosphate => D-Fructose 6-phosphate. D-Fructose 1,6-bisphosphate + H2O <=> D-Fructose 6-phosphate + Orthophosphate (R00762, EC 3.1.3.11). Catalysed by fructose-1,6-bisphosphatase II: glpX (CP975_22605).
  D-Fructose 6-phosphate <=> D-Fructose 1,6-bisphosphate. Diphosphate + D-Fructose 6-phosphate <=> Orthophosphate + D-Fructose 1,6-bisphosphate (R00764, EC 2.7.1.90). Catalysed by ATP-dependent phosphofructokinase / diphosphate-dependent phosphofructokinase: CP975_01640, CP975_09315, CP975_24825.
  D-Fructose 1,6-bisphosphate <=> D-Glyceraldehyde 3-phosphate. D-Fructose 1,6-bisphosphate <=> Glycerone phosphate + D-Glyceraldehyde 3-phosphate (R01068, EC 4.1.2.13). Catalysed by fructose-bisphosphate aldolase, class II: CP975_15895, CP975_18560.
  D-Glyceraldehyde 3-phosphate <=> Glycerone phosphate (R01015, EC 5.3.1.1). Catalysed by triosephosphate isomerase (TIM): CP975_08250.
  D-Fructose 1-phosphate <=> Glycerone phosphate + D-Glyceraldehyde (R02568, EC 4.1.2.13). Catalysed by fructose-bisphosphate aldolase, class II: CP975_15895, CP975_18560.
  D-Mannose => D-Mannose 6-phosphate. Protein N(pi)-phospho-L-histidine + D-Mannose <=> Protein histidine + D-Mannose 6-phosphate (R02630, EC 2.7.1.191). Catalysed by mannose PTS system EIIBCA component: CP975_13780.
  GDP-mannose => GDP-D-mannuronate. GDP-mannose + H2O + 2 NAD+ <=> GDP-D-mannuronate + 2 NADH + 2 H+ (R00880, EC 1.1.1.132). Catalysed by GDP-mannose 6-dehydrogenase: CP975_03365.
  D-Sorbitol <=> D-Fructose. D-Sorbitol + NAD+ <=> D-Fructose + NADH + H+ (R00875, EC 1.1.1.14). Catalysed by L-iditol 2-dehydrogenase: CP975_30680.
  alpha-D-Glucose <=> D-Fructose (R00878, EC 5.3.1.5). Catalysed by xylose isomerase: xylA (CP975_02500).
  L-Fuculose 1-phosphate => (S)-Lactaldehyde + Glycerone phosphate. L-Fuculose 1-phosphate <=> Glycerone phosphate + (S)-Lactaldehyde (R02262, EC 4.1.2.17). Catalysed by L-fuculose-phosphate aldolase: CP975_07790.
  D-Allose 6-phosphate <=> D-Allulose 6-phosphate (R09030, EC 5.3.1.6). Catalysed by ribose 5-phosphate isomerase B: CP975_11950.
  D-Mannitol 1-phosphate <=> Mannitol. D-Mannitol 1-phosphate + H2O <=> Mannitol + Orthophosphate (R02167, EC 3.1.3.22). Catalysed by mannitol-1-/sugar-/sorbitol-6-phosphatase: CP975_05935, CP975_10525.

Modules complete in this genome
  GDP-Man biosynthesis, Fru-6P => GDP-Man (M01000)
